F5
Organism: Mus musculus (translated from human by orthology)
Identifier: O88783
Protein name: Coagulation factor V

Regulation collected from pathway and interaction resources:
F2 (Prothrombin) activates F5 [HINT, HPRD, SIGNOR, Wang; PMID 10026263, 21555742, 35427420, 9032460, 29880919]
Csnk2a1 (Casein kinase II subunit alpha) inhibits F5 [HPRD, HPRD-phos, PhosphoNetworks, PhosphoPoint, PhosphoSite, SIGNOR, iPTMnet, phosphoELM; PMID 19824718, 9525959, 14594814]
Pros1 (Vitamin K-dependent protein S) inhibits F5 [BioGRID, HINT, HPRD, Wang; PMID 10593904, 8428962]
Csnk2a2 (Casein kinase II subunit alpha') acts on F5 [HPRD, PhosphoPoint, PhosphoSite, phosphoELM; PMID 9525959]
Elane (Neutrophil elastase) activates (majority of sources) or inhibits F5 [HPRD, SIGNOR; PMID 9242537]
Signalling regulators without a cited paper, each activates F5: Apc [Wang]
Signalling regulators without a cited paper, each inhibits F5: Hvcn1, Tfpi [Wang]
Foxp3 (Forkhead box protein P3) regulates transcription of F5 [HTRIdb; PMID 20554955]
Cleavage at Arg707 by F3 [SIGNOR; PMID 10026263]; F7 [SIGNOR; PMID 10026263]
Cleavage at Arg1046 by F3 [SIGNOR; PMID 10026263]; F7 [SIGNOR; PMID 10026263]; F2 [SIGNOR; PMID 10026263]
Binding partners, no direction known: F10 [HINT, HPRD, Wang; PMID 2303476, 35427420]; F3 [Cui2007, Wang]; F5 [HINT, HPRD; PMID 10586886, 33684942, 35427420]